One subsystem of AGORA2 Bacteroides stercoris ERR2230162, a genome-scale metabolic model of Bacteroides stercoris ERR2230162, version 2.01: 18 reactions and 17 genes.

- ATP + 2-deoxy-D-ribose → 2-deoxy-D-ribose 5-phosphate(2-) + ADP + H+ in the cytosol. Deoxyribokinase (EC 2.7.1.15), encoded by ERR2230162.contigs.RAST.CDS.1828 or ERR2230162.contigs.RAST.CDS.83. Rhea 30874; KEGG R02750; MetaNetX MNXR97781.
- 2-deoxy-D-ribose 5-phosphate(2-) ⇌ Acetaldehyde + Glyceraldehyde 3-phosphate in the cytosol. 2-Deoxy-D-ribose-5-phosphate acetaldehyde-lyase (EC 4.1.2.4), encoded by ERR2230162.contigs.RAST.CDS.625. MetaNetX MNXR50871.
- Glyceraldehyde 3-phosphate + Sedoheptulose 7-phosphate ⇌ D-Erythrose 4-phosphate + D-Fructose 6-phosphate in the cytosol. Transaldolase (EC 2.2.1.2), encoded by ERR2230162.contigs.RAST.CDS.526. KEGG R01827; MetaNetX MNXR104715.
- Sedoheptulose 1,7-bisphosphate ⇌ Dihydroxyacetone phosphate + D-Erythrose 4-phosphate in the cytosol. Sedoheptulose 1,7-bisphosphate D-glyceraldehyde-3-phosphate-lyase (EC 4.1.2.13), encoded by ERR2230162.contigs.RAST.CDS.942 or ERR2230162.contigs.RAST.CDS.383. MetaNetX MNXR2186.
- D-Erythrose 4-phosphate + D-xylulose 5-phosphate(2-) ⇌ D-Fructose 6-phosphate + Glyceraldehyde 3-phosphate in the cytosol. Transketolase (EC 2.2.1.1), encoded by ERR2230162.contigs.RAST.CDS.730. KEGG R01830; MetaNetX MNXR104869.
- alpha-D-Ribose 5-phosphate + D-xylulose 5-phosphate(2-) ⇌ Glyceraldehyde 3-phosphate + Sedoheptulose 7-phosphate in the cytosol. Transketolase (EC 2.2.1.1), encoded by ERR2230162.contigs.RAST.CDS.730. MetaNetX MNXR104868.
- ATP + Sedoheptulose 7-phosphate → ADP + H+ + Sedoheptulose 1,7-bisphosphate in the cytosol. ATPSedoheptulose 7-phosphate 1-phosphotransferase (EC 2.7.1.11), encoded by ERR2230162.contigs.RAST.CDS.2941 or ERR2230162.contigs.RAST.CDS.379 or ERR2230162.contigs.RAST.CDS.3333. MetaNetX MNXR4174.
- 2-Dehydro-3-deoxy-D-gluconate 6-phosphate → Glyceraldehyde 3-phosphate + Pyruvate in the cytosol. 2-dehydro-3-deoxy-phosphogluconate aldolase (EC 4.1.2.14), no gene assigned.
- beta-D-glucose 6-phosphate + NADP+ ⇌ 6-phospho-D-glucono-1,5-lactone + H+ + NADPH in the cytosol. beta-D-Glucose-6-phosphateNADP+ 1-oxoreductase (EC 1.1.1.49), encoded by ERR2230162.contigs.RAST.CDS.264. MetaNetX MNXR2456.
- 6-phospho-D-glucono-1,5-lactone + H2O → 6-Phospho-D-gluconate + H+ in the cytosol. 6-Phosphogluconolactonase (EC 3.1.1.31), encoded by ERR2230162.contigs.RAST.CDS.263. Rhea 12559; KEGG R02035; MetaNetX MNXR102539.
- 6-Phospho-D-gluconate + NADP+ → CO2 + NADPH + D-ribulose 5-phosphate(2-) in the cytosol. Phosphogluconate Dehydrogenase (EC 1.1.1.351, 1.1.1.44), encoded by ERR2230162.contigs.RAST.CDS.265. Rhea 10119; KEGG R01528; MetaNetX MNXR100389.
- D-ribulose 5-phosphate(2-) ⇌ D-xylulose 5-phosphate(2-) in the cytosol. Ribulose 5-Phosphate 3-Epimerase (EC 5.1.3.1), encoded by ERR2230162.contigs.RAST.CDS.2702. KEGG R01529; MetaNetX MNXR104083.
- alpha-D-Ribose 5-phosphate ⇌ D-ribulose 5-phosphate(2-) in the cytosol. Ribose-5-Phosphate Isomerase (EC 5.3.1.6), encoded by ERR2230162.contigs.RAST.CDS.729. MetaNetX MNXR104084.
- 6-Phospho-D-gluconate + NAD+ → CO2 + NADH + D-ribulose 5-phosphate(2-) in the cytosol. phosphogluconate dehydrogenase, NAD-dependent, encoded by ERR2230162.contigs.RAST.CDS.265. MetaNetX MNXR22552.
- D-Glucose 6-phosphate + NADP+ → 6-phospho-D-glucono-1,5-lactone + H+ + NADPH in the cytosol. glucose 6-phosphate dehydrogenase, encoded by ERR2230162.contigs.RAST.CDS.264.
- ATP + D-ribose → ADP + H+ + alpha-D-Ribose 5-phosphate in the cytosol. Ribokinase (EC 2.7.1.15), encoded by ERR2230162.contigs.RAST.CDS.83 or ERR2230162.contigs.RAST.CDS.1828. MetaNetX MNXR103431.
- ATP + alpha-D-Ribose 5-phosphate ⇌ AMP + H+ + 5-Phospho-alpha-D-ribose 1-diphosphate in the cytosol. Phosphoribosylpyrophosphate Synthetase (EC 2.7.6.1), encoded by ERR2230162.contigs.RAST.CDS.1046. MetaNetX MNXR103215.
- ATP + D-xylulose → ADP + H+ + D-xylulose 5-phosphate(2-) in the cytosol. Xylulokinase (EC 2.7.1.17), encoded by ERR2230162.contigs.RAST.CDS.1014. KEGG R01639; MetaNetX MNXR105255.

Subsystem: Pentose phosphate pathway